# Pinene, camphor and geraniol degradation - Tsuneonella dongtanensis
KEGG pathway ado00907
Organism: Tsuneonella dongtanensis (Prokaryotes > Bacteria > Alphaproteobacteria > Tsuneonella)
Derived from the reference map by orthology, which does not show that the pathway is active here.
Class: Metabolism > Metabolism of terpenoids and polyketides

Reactions
  3-Hydroxy-3-(4-methylpent-3-en-1-yl)glutaryl-CoA => 7-Methyl-3-oxo-6-octenoyl-CoA. 3-Hydroxy-3-(4-methylpent-3-en-1-yl)glutaryl-CoA <=> 7-Methyl-3-oxo-6-octenoyl-CoA + Acetate (R08090, EC 4.1.3.4). Catalysed by hydroxymethylglutaryl-CoA lyase: yngG (A6F68_02629).
  (2E)-5-Methylhexa-2,4-dienoyl-CoA => 3-Hydroxy-5-methylhex-4-enoyl-CoA. (2E)-5-Methylhexa-2,4-dienoyl-CoA + H2O <=> 3-Hydroxy-5-methylhex-4-enoyl-CoA (R08093, EC 4.2.1.17). Catalysed by enoyl-CoA hydratase: echA8_3 (A6F68_02808).
  cis-2-Methyl-5-isopropylhexa-2,5-dienoyl-CoA => 3-Hydroxy-2,6-dimethyl-5-methylene-heptanoyl-CoA. cis-2-Methyl-5-isopropylhexa-2,5-dienoyl-CoA + H2O <=> 3-Hydroxy-2,6-dimethyl-5-methylene-heptanoyl-CoA (R06411, EC 4.2.1.17). Catalysed by enoyl-CoA hydratase: echA8_3.
  trans-2-Methyl-5-isopropylhexa-2,5-dienoyl-CoA => 3-Hydroxy-2,6-dimethyl-5-methylene-heptanoyl-CoA. trans-2-Methyl-5-isopropylhexa-2,5-dienoyl-CoA + H2O <=> 3-Hydroxy-2,6-dimethyl-5-methylene-heptanoyl-CoA (R06412, EC 4.2.1.17). Catalysed by enoyl-CoA hydratase: echA8_3.
